EMBL GEMs Roseivivax halotolerans JCM 10271: Aromatic Compounds Degradation, B Ketoadipate pathway
Organism: Roseivivax halotolerans JCM 10271
6 reactions and 8 genes.
The model file names no subsystems; reactions are grouped by the subsystem or pathway that their identifiers have in BiGG, VMH, KEGG or MetaCyc, so a group may be only a fragment of its pathway.

reaction | equation | compartment | EC | gene rule | PMID
4 hydroxybenzoate NADPHoxygen oxidoreductase  3 hydroxylating | 4-Hydroxybenzoate + H+ + NADPH + O2 → H2O + NADP+ + 3,4-Dihydroxybenzoate | cytosol | 1.14.13.33 | WP_093013892.1 | -
Protocatechuate 3 4 dioxygenase | O2 + 3,4-Dihydroxybenzoate → 2 H+ + Cis,cis-Butadiene-1,2,4-tricarboxylate | cytosol | 1.13.11.3 | WP_093012875.1 and WP_093012878.1 | -
MUCCY kt | H+ + Cis,cis-Butadiene-1,2,4-tricarboxylate → 4-Carboxymuconolactone | cytosol | 5.5.1.2 | WP_093010598.1 | -
4CMLCL kt | H+ + 4-Carboxymuconolactone → CO2 + 5-Oxo-4,5-dihydrofuran-2-acetate | cytosol | 4.1.1.44 | WP_093012872.1 | -
3-oxoadipate enol-lactone hydrolase | H2O + 5-Oxo-4,5-dihydrofuran-2-acetate → H+ + 3-Oxoadipate | cytosol | 3.1.1.24 | WP_093010602.1 | -
3-oxoadipate CoA-transferase | Succinyl-CoA + 3-Oxoadipate → 3-Oxoadipyl-CoA + Succinate | cytosol | 2.8.3.6 | WP_093013846.1 and WP_093014014.1 | -

Genes: WP_093013846.1, WP_093014014.1, WP_093012872.1, WP_093013892.1, WP_093010598.1, WP_093010602.1, WP_093012875.1, WP_093012878.1